KBase model GCF_000009965.1: Lipopolysaccharide biosynthesis
Organism: Thermococcus kodakarensis KOD1
18 reactions.
The model file names no subsystems; reactions are grouped by the subsystem or pathway that their identifiers have in BiGG, VMH, KEGG or MetaCyc, so a group may be only a fragment of its pathway.

1. phosphoenolpyruvate:D-arabinose-5-phosphate C-(1-carboxyvinyl)transferase (phosphate-hydrolysing, 2-carboxy-2-oxoethyl-forming), EC 2.5.1.55, 4.1.2.16
   H2O + Phosphoenolpyruvate + D-Arabinose5-phosphate => Phosphate + 3-Deoxy-D-manno-octulosonate8-phosphate  (cytosol)
   KEGG R03254

2. 3-Deoxy-D-manno-octulosonate-8-phosphate 8-phosphohydrolase, EC 3.1.3.45
   H2O + 3-Deoxy-D-manno-octulosonate8-phosphate => Phosphate + KDO  (cytosol)
   KEGG R03350

3. CTP:3-deoxy-D-manno-octulosonate cytidylyltransferase, EC 2.7.7.38
   CTP + KDO => PPi + H+ + CMP-KDO  (cytosol)
   KEGG R03351

4. CMP-3-deoxy-D-manno-oct-2-ulosonate:(KDO)-lipid IVA 3-deoxy-D-manno-oct-2-ulosonate transferase, EC 2.4.99.13
   CMP-KDO + KDO-lipid IV(A) => CMP + H+ + kdo2-lipid iva  (cytosol)
   KEGG R06285

5. Endotoxin Synthesis (lauroyl transferase), EC 2.3.1.-, 2.3.1.241
   kdo2-lipid iva + Dodecanoyl-ACP => Lauroyl-KDO2-lipid IV(A) + ACP  (cytosol)
   KEGG R05146

6. Endotoxin Synthesis (myristoyl transferase), EC 2.3.1.-
   Lauroyl-KDO2-lipid IV(A) + Myristoyl-ACP => kdo2-lipid a + ACP  (cytosol)
   KEGG R05075

7. CMP-3-deoxy-D-manno-oct-2-ulosonate:lipid IVA 3-deoxy-D-manno-oct-2-ulosonate transferase, EC 2.4.99.12
   CMP-KDO + Lipid IV(A) => CMP + H+ + KDO-lipid IV(A)  (cytosol)
   KEGG R04658

8. D-glycero-beta-D-manno-heptose-7-phosphate aldose-ketose-isomerase, EC 5.3.1.28
   Sedoheptulose7-phosphate => D-Glycero-D-manno-heptose7-phosphate  (cytosol)
   KEGG R09768

9. ATP:D-glycero-beta-D-manno-heptose 7-phosphate 1-phosphotransferase, EC 2.7.1.167
   ATP + D-Glycero-D-manno-heptose7-phosphate => ADP + H+ + D-Glycero-D-manno-heptose1-7-bisphosphate  (cytosol)
   KEGG R05646

10. D-glycero-beta-D-manno-heptose 1,7-bisphosphate 7-phosphohydrolase, EC 3.1.3.82
   H2O + D-Glycero-D-manno-heptose1-7-bisphosphate => Phosphate + D-Glycero-D-manno-heptose1-phosphate  (cytosol)
   KEGG R05647

11. ATP:D-glycero-beta-D-manno-heptose 1-phosphate adenylyltransferase, EC 2.7.7.70
   ATP + D-Glycero-D-manno-heptose1-phosphate => PPi + ADP-D-glycero-D-manno-heptose  (cytosol)
   KEGG R05644

12. ADP-D-glycero-D-manno-heptose 6-epimerase, EC 5.1.3.20
   ADP-D-glycero-D-manno-heptose => ADP-L-glycero-D-manno-heptose  (cytosol)
   KEGG R05176

13. (R)-3-Hydroxytetradecanoly-[acyl-carrier-protein]:UDP-N-acetyl-glucosamine 3-O-(3-hydroxytetradecanoyl)transferase, EC 2.3.1.129
   UDP-N-acetylglucosamine + H+ + HMA => UDP-3-O-(beta-hydroxymyristoyl)-N-acetylglucosamine + ACP  (cytosol)
   KEGG R04567

14. UDP-3-O-[(3R)-3-hydroxymyristoyl]-N-acetylglucosamine amidohydrolase, EC 3.5.1.108
   H2O + UDP-3-O-(beta-hydroxymyristoyl)-N-acetylglucosamine => Acetate + UDP-3-O-(beta-hydroxymyristoyl)-D-glucosamine  (cytosol)
   KEGG R04587

15. (3R)-3-hydroxymyristoyl-[acyl-carrier protein]:UDP-3-O-[(3R)-3-hydroxymyristoyl]-alpha-D-glucosamine N-acetyltransferase, EC 2.3.1.191
   UDP-3-O-(beta-hydroxymyristoyl)-D-glucosamine + HMA => UDP-2,3-bis(3-hydroxytetradecanoyl)glucosamine + ACP  (cytosol)
   KEGG R04550

16. UDP-2,3-bis[(3R)-3-hydroxymyristoyl]-alpha-D-glucosamine 2,3-bis[(3R)-3-hydroxymyristoyl]-beta-D-glucosaminyl 1-phosphate phosphohydrolase, EC 3.6.1.54
   H2O + UDP-2,3-bis(3-hydroxytetradecanoyl)glucosamine => 2 H+ + UMP + Lipid X  (cytosol)
   KEGG R04549

17. UDP-2,3-bis(3-hydroxytetradecanoyl)glucosamine:2,3-bis-(3-hydroxytetradecanoyl)-alpha-D-glucosaminyl-1-phosphate 2,3-bis(3-hydroxytetradecanoyl)-glucosaminyltransferase, EC 2.4.1.182
   UDP-2,3-bis(3-hydroxytetradecanoyl)glucosamine + Lipid X => UDP + Lipid A disaccharide  (cytosol)
   KEGG R04606

18. ATP:2,3,2',3'-tetrakis(3-hydroxytetradecanoyl)-D-glucosaminyl-beta-D-1,6-glucosaminyl-alpha-phosphate 4-O'-phosphotransferase, EC 2.7.1.130
   ATP + Lipid A disaccharide => ADP + H+ + Lipid IV(A)  (cytosol)
   KEGG R04657